Isopentenyl diphosphate biosynthesis via DXP pathway in Herbidospora solisilvae

Class: Isoprenoid biosynthesis. Proteins placed by automatic annotation (unreviewed entries).

Sub-pathway: isopentenyl diphosphate from 1-deoxy-D-xylulose 5-phosphate
Step 1 of 6: 1-deoxy-D-xylulose-5-phosphate reductoisomerase (EC 1.1.1.267). Genes: dxr (GT755_16705, A0A7C9MXS5)
  2-C-methyl-D-erythritol 4-phosphate + NADP(+) = 1-deoxy-D-xylulose 5-phosphate + NADPH + H(+) [RHEA:13717]
Step 2 of 6: 2-C-methyl-D-erythritol 4-phosphate cytidylyltransferase (EC 2.7.7.60). Genes: ispD (GT755_22615, A0A7C9N2H1)
  2-C-methyl-D-erythritol 4-phosphate + CTP + H(+) = 4-CDP-2-C-methyl-D-erythritol + diphosphate [RHEA:13429]
Step 3 of 6: 4-(cytidine 5'-diphospho)-2-C-methyl-D-erythritol kinase (EC 2.7.1.148). Genes: ispE (GT755_33720, A0A7C9JHE2)
  4-CDP-2-C-methyl-D-erythritol + ATP = 4-CDP-2-C-methyl-D-erythritol 2-phosphate + ADP + H(+) [RHEA:18437]
Step 4 of 6: 2-C-methyl-D-erythritol 2,4-cyclodiphosphate synthase (EC 4.6.1.12). Genes: ispF (GT755_27555, A0A7C9JB64)
  4-CDP-2-C-methyl-D-erythritol 2-phosphate = 2-C-methyl-D-erythritol 2,4-cyclic diphosphate + CMP [RHEA:23864]
Step 5 of 6: (E)-4-hydroxy-3-methylbut-2-enyl-diphosphate synthase (flavodoxin) (EC 1.17.7.3). Genes: ispG (GT755_16695, A0A7C9N214)
  (2E)-4-hydroxy-3-methylbut-2-enyl diphosphate + oxidized [flavodoxin] + H2O + 2 H(+) = 2-C-methyl-D-erythritol 2,4-cyclic diphosphate + reduced [flavodoxin] [RHEA:43604]
Step 6 of 6: 4-hydroxy-3-methylbut-2-enyl diphosphate reductase (EC 1.17.7.4). Genes: ispH (GT755_34330, A0A7C9NM34)
  dimethylallyl diphosphate + 2 oxidized [2Fe-2S]-[ferredoxin] + H2O = (2E)-4-hydroxy-3-methylbut-2-enyl diphosphate + 2 reduced [2Fe-2S]-[ferredoxin] + 2 H(+) [RHEA:24825]
  isopentenyl diphosphate + 2 oxidized [2Fe-2S]-[ferredoxin] + H2O = (2E)-4-hydroxy-3-methylbut-2-enyl diphosphate + 2 reduced [2Fe-2S]-[ferredoxin] + 2 H(+) [RHEA:24488]
